Organism: Glycine max
Source: MapMan bin assignment (MapMan store resource 533)

Factor (2):
LOC100793853, LOC100805612

Factor (3):
- glyma.08g337800
- LOC100784865 (RNA-binding protein pno1)
- LOC100788055 (RNA-binding protein pno1-like)

Kinase (2):
LOC100797607, LOC100789490

MapMan bin: Protein biosynthesis > ribosome biogenesis > small ribosomal subunit (SSU) > SSU processome > pre-40S ribosomal subunit nuclear export
Identifier: 17.1.3.2.2
Parent bin: Protein biosynthesis > ribosome biogenesis > small ribosomal subunit (SSU) > SSU processome
Child terms with annotated genes: Protein biosynthesis > ribosome biogenesis > small ribosomal subunit (SSU) > SSU processome > pre-40S ribosomal subunit nuclear export > export factor (Ltv1) (2); Protein biosynthesis > ribosome biogenesis > small ribosomal subunit (SSU) > SSU processome > pre-40S ribosomal subunit nuclear export > export factor (Dim2) (3); Protein biosynthesis > ribosome biogenesis > small ribosomal subunit (SSU) > SSU processome > pre-40S ribosomal subunit nuclear export > protein kinase (RIO2) (2)
